L-phenylalanine biosynthesis in Nicotiana attenuata

Class: Amino-acid biosynthesis. Proteins placed by automatic annotation (unreviewed entries).

Sub-pathway: L-phenylalanine from L-arogenate
Step 1 of 1: arogenate dehydratase (EC 4.2.1.91). Genes: ADT6 (A4A49_19278, A0A314KXC6), ADT3 (A4A49_08015, A0A314L8K8)
  L-arogenate + H(+) = L-phenylalanine + CO2 + H2O [RHEA:12536]

Sub-pathway: phenylpyruvate from prephenate
Step 1 of 1: prephenate dehydratase (EC 4.2.1.51); arogenate dehydratase (EC 4.2.1.91). Genes: ADT1 (A4A49_01653, A0A1J6IKN0), ADT2 (A4A49_24078, A0A314KMB4)
  prephenate + H(+) = 3-phenylpyruvate + CO2 + H2O [RHEA:21648]
  L-arogenate + H(+) = L-phenylalanine + CO2 + H2O [RHEA:12536]
